Gut microbiome atlas model msp_1148: Inositol phosphate metabolism
Organism: unclassified Bacteroides (metagenomic species pangenome msp_1148)
4 reactions.
The model file names no subsystems; reactions are grouped by the subsystem or pathway that their identifiers have in BiGG, VMH, KEGG or MetaCyc, so a group may be only a fragment of its pathway.

1. myo-Inositol 4-phosphate phosphahydrolase (rxn00882), EC 3.1.3.25
   H2O + Inositol 4-phosphate → Phosphate + H+ + L-Inositol  (cytosol)

2. 1-Phosphatidyl-D-myo-inositol inositolphosphohydrolase (rxn06362), EC 3.1.4.3, 4.6.1.13
   H2O + 1-Phosphatidyl-myo-inositol → Inositol 1-phosphate + 1,2-Diacyl-sn-glycerol  (cytosol)

3. myo-Inositol 1-phosphate phosphahydrolase (rxn00881), EC 3.1.3.25
   H2O + Inositol 1-phosphate → Phosphate + H+ + L-Inositol  (cytosol)

4. ATP:1-Phosphatidyl-1D-myo-inositol 4-phosphotransferase (rxn06365), EC 2.7.1.67
   ATP + 1-Phosphatidyl-myo-inositol → ADP + Phosphatidylinositol 4-phosphate  (cytosol)